Organism: Formosimonas limnophila. Proteins placed by automatic annotation (unreviewed entries).

Sub-pathway: L-serine from 3-phospho-D-glycerate
Step 2 of 3: phosphoserine transaminase (EC 2.6.1.52). Genes: serC (GCM10009007_12730, A0A8J3FZY7)
  O-phospho-L-serine + 2-oxoglutarate = 3-phosphooxypyruvate + L-glutamate [RHEA:14329]
  4-(phosphooxy)-L-threonine + 2-oxoglutarate = (R)-3-hydroxy-2-oxo-4-phosphooxybutanoate + L-glutamate [RHEA:16573]
Step 3 of 3: phosphoserine phosphatase (EC 3.1.3.3). Genes: GCM10009007_07390 (A0A8J3FY07)
  O-phospho-D-serine + H2O = D-serine + phosphate [RHEA:24873]
  O-phospho-L-serine + H2O = L-serine + phosphate [RHEA:21208]

Pathway: L-serine biosynthesis (amino-acid biosynthesis) in Formosimonas limnophila.
